MapMan bin: Protein translocation > nucleus > nucleocytoplasmic transport > Ran-activation accessory protein (RanBP1)
Species: Tripterygium wilfordii
Database: MapMan bin assignment (PLAZA 5.0)
Identifier: 23.5.1.5
Parent bin: Protein translocation > nucleus > nucleocytoplasmic transport

Genes assigned to this bin (5):
TWI31G0462, TWI75G0191, TWI77G0019, TWI79G0615, TWI79G1633
